Glyoxylate cycle in Paracidovorax avenae ATCC 19860

Class: Carbohydrate metabolism. Proteins placed by automatic annotation (unreviewed entries).

Sub-pathway: (S)-malate from isocitrate
Step 2 of 2: malate synthase (EC 2.3.3.9). Genes: glcB (Acav_0469, F0Q593)
  glyoxylate + acetyl-CoA + H2O = (S)-malate + CoA + H(+) [RHEA:18181]
